Organism: Nicotiana sylvestris
Source: PlantRegMap

Genes with the motif in their promoter (561):
LOC104212769, LOC104239673, LOC104225537, LOC104223751, LOC104236458, LOC104238341, LOC104227310, LOC104228199, LOC104227003, LOC104230654, LOC104240126, LOC104228165, LOC104216225, LOC104222434, LOC104211680, LOC104238317, LOC104249578, LOC104232617, LOC104246848, LOC104224714, LOC104232190, LOC104210086, LOC104238381, LOC104210164, LOC104221321,
LOC104233279, LOC104228796, LOC104217646, LOC104230044, LOC104239042, LOC104237056, LOC104239146, LOC104239483, LOC104230758, LOC104213862, LOC104238851, LOC104220190, LOC104241449, LOC104245782, LOC104243497, LOC104249758, LOC104224841, LOC104222193, LOC104223694, LOC104217798, LOC104228463, LOC104231278, LOC104236349, LOC104246716, LOC104220212,
LOC104231760, LOC104218529, LOC104224495, LOC104223602, LOC104237877, LOC104220978, LOC104248086, LOC104250009, LOC104239221, LOC104227479, LOC104240539, LOC104218094, LOC104243366, LOC104247199, LOC104234885, LOC104233223, LOC104231248, LOC104214137, LOC104247251, LOC104245478, LOC104216561, LOC104246950, LOC104229211, LOC104250056, LOC104226150,
LOC104223452, LOC104239733, LOC104245700, LOC104241335, LOC104220720, LOC104242028, LOC104233912, LOC104243805, LOC104235877, LOC104220069, LOC104236462, LOC104227827, LOC104237570, LOC104230477, LOC104217087, LOC104221318, LOC104247007, LOC104212714, LOC104229809, LOC104214777, LOC104222115, LOC104239763, LOC104235185, LOC104231035, LOC104235913,
LOC104214680, LOC104248698, LOC104230145, LOC104243433, LOC104221857, LOC104224267, LOC104211584, LOC104228436, LOC104220112, LOC104236932, LOC104210818, LOC104215667, LOC104212724, LOC104240325, LOC104218523, LOC104243029, LOC104245742, TRNAC-GCA, LOC104215675, LOC104224977, LOC104244503, LOC104224431, LOC104219746, LOC104221764, LOC104249120,
LOC104243974, LOC104227766, LOC104225277, LOC104230690, LOC104214521, LOC104217191, LOC104249667, LOC104218987, LOC104238423, LOC104236297, LOC104239487, LOC104242000, LOC104231393, LOC104221061, LOC104240740, LOC104218765, TRNAE-UUC, LOC104227592, LOC104242138, LOC104218642, LOC104240125, LOC104248567, LOC104239550, LOC104226029, LOC104211353,
LOC104240181, LOC104225936, LOC104236824, LOC104219592, LOC104227077, LOC104217553, LOC104248921, LOC104247246, LOC104222038, LOC104246741, LOC104246137, LOC104234559, LOC104237231, LOC104238430, LOC104244651, LOC104247020, LOC104219012, LOC104216385, LOC104244813, LOC104218461, LOC104239405, LOC104238467, LOC104230266, LOC104212881, LOC104214304,
LOC104218990, LOC104238725, LOC104226785, LOC104211570, LOC104218949, LOC104220315, LOC104241249, LOC104227791, LOC104211794, LOC104227265, LOC104246927, LOC104231417, LOC104230178, LOC104248875, LOC104239016, LOC104234190, LOC104212539, LOC104216913, LOC104240931, LOC104247983, LOC104242897, LOC104244446, LOC104247361, LOC104214539, LOC104233316,
LOC104221528, LOC104247836, LOC104213556, LOC104217029, LOC104234745, LOC104214962, LOC104214349, LOC104236078, LOC104213882, LOC104239157, LOC104219964, LOC104238638, LOC104213955, LOC104222645, LOC104245739, LOC104230752, LOC104218411, LOC104239368, LOC104228621, LOC104217429, LOC104246579, LOC104219396, LOC104238184, LOC104231808, LOC104238677,
psbJ, LOC104225978, LOC104236913, LOC104220907, LOC104240636, LOC104211259, LOC104229281, LOC104231781, LOC104215646, LOC104225143, LOC104219736, LOC104224947, LOC104219719, LOC104239704, LOC104223839, LOC104242445, LOC104244124, LOC104247428, LOC104240061, LOC104239215, LOC104233412, LOC104224962, LOC104216248, petA, LOC104215454,
LOC104231445, LOC104218820, LOC104213239, LOC104247018, LOC104227622, LOC104249504, LOC104212518, LOC104229878, LOC104231196, LOC104215803, LOC104226316, LOC104210029, LOC104212081, LOC104213621, LOC104220932, LOC104211874, LOC104217498, LOC104233457, LOC104210431, LOC104229892, LOC104213963, LOC104217711, LOC104233989, LOC104228201, LOC104239340,
LOC104210662, LOC104240127, LOC104229316, LOC104216470, LOC104225788, LOC104249575, LOC104241888, LOC104231805, LOC104231116, LOC104218247, LOC104244845, LOC104235631, LOC104226053, LOC104215992, LOC104248629, LOC104246094, LOC104239043, LOC104244308, LOC104217853, LOC104238323, LOC104247008, LOC104225424, LOC104242319, LOC104217423, LOC104240699,
LOC104249061, LOC104248131, LOC104225353, TRNAR-UCG, LOC104212687, LOC104238141, LOC104222882, LOC104230185, LOC104249109, LOC104233670, LOC104245155, LOC104211549, LOC104219258, LOC104246639, TRNAS-GCU, LOC104235469, LOC104214281, LOC104209950, LOC104241919, LOC104217193, LOC104232475, LOC104233305, LOC104225270, LOC104222809, LOC104235630,
TRNAR-CCU, LOC104219923, LOC104240720, LOC104244900, LOC104242479, LOC104214490, LOC104217934, LOC104241782, TRNAY-GUA, LOC104222202, LOC104212493, LOC104221430, LOC104210788, LOC104219820, LOC104225415, LOC104240314, LOC104214555, LOC104230179, LOC104217994, LOC104246109, LOC104225272, LOC104248056, LOC104224348, LOC104245947, LOC104225229,
LOC104221253, LOC104240381, LOC104246257, LOC104233109, LOC104218435, LOC104222258, LOC104228458, LOC104237683, LOC104239846, LOC104221934, LOC104248435, LOC104240859, LOC104247553, LOC104242276, LOC104233750, LOC104221887, LOC104239987, psbL, LOC104213317, LOC104213850, LOC104216912, LOC104221870, LOC104211126, LOC104247214, LOC104213321,
LOC104239707, LOC104223771, LOC104247484, LOC104231257, LOC104227891, LOC104237379, LOC104217277, LOC104227798, LOC104218178, LOC104224497, LOC104240370, LOC104237981, LOC104234074, LOC104222946, LOC104226420, LOC104236629, LOC104231209, LOC104239838, LOC104211801, LOC104240541, LOC104219378, LOC104230330, LOC104212153, LOC104246564, LOC104233139,
LOC104231750, LOC104248637, LOC104235573, LOC104226151, LOC104244768, LOC104246562, LOC104234952, LOC104246192, LOC104249947, LOC104235689, LOC104222698, LOC104241711, LOC104238890, LOC104248401, LOC104239988, LOC104225519, LOC104249480, LOC104239073, LOC104231300, rps15, TRNAS-AGA, LOC104237000, LOC104214759, LOC104236319, LOC104218613,
LOC104238678, LOC104211504, LOC104227584, LOC104220174, LOC104245280, LOC104226784, LOC104236419, LOC104225853, LOC104227693, LOC104250089, LOC104213126, LOC104244854, LOC104223499, LOC104243645, TRNAM-CAU, LOC104224393, LOC104236033, LOC104228009, LOC104230141, LOC104223894, LOC104217497, LOC104212358, LOC104239034, TRNAA-UGC, LOC104236144,
LOC104211440, LOC104232088, LOC104244547, LOC104226856, LOC104213778, LOC104222797, LOC104237493, LOC104237395, LOC104212844, LOC104228423, LOC104226665, LOC104211579, LOC104215727, LOC104222144, LOC104223233, LOC104245061, psbF, LOC104248180, LOC104246929, LOC104226643, LOC104230925, LOC104247977, LOC104213785, LOC104226807, LOC104222810,
LOC104221168, LOC104249089, LOC104213562, LOC104244081, LOC104216875, LOC104248149, LOC104211625, LOC104219288, LOC104223063, LOC104248862, LOC104229485, LOC104249090, LOC104229603, LOC104237396, LOC104228946, LOC104247690, LOC104225960, LOC104232043, LOC104222934, LOC104212704, LOC104212745, LOC104212852, LOC104239088, LOC104241904, LOC104211226,
LOC104219237, LOC104217316, LOC104210251, LOC104229086, LOC104221469, LOC104231913, LOC104216290, LOC104231779, LOC104238806, LOC104212907, LOC104243418, LOC104220252, LOC104237881, LOC104223444, LOC104221071, LOC104224236, LOC104210248, LOC104219327, LOC104210186, LOC104210566, LOC104226553, LOC104229128, LOC104220222, TRNAD-GUC, LOC104218612,
LOC104243165, LOC104224490, LOC104245204, LOC104248579, LOC104223796, LOC104237471, LOC104232250, LOC104225735, LOC104224761, LOC104237635, LOC104232151, LOC104235770, LOC104228138, LOC104233556, LOC104242874, LOC104212634, LOC104227371, LOC104214082, LOC104247257, LOC104226373, LOC104221441, LOC104225067, LOC104233303, LOC104229872, LOC104233712,
LOC104243793, LOC104237869, LOC104233332, LOC104225273, LOC104210716, LOC104236401, LOC104220699, LOC104229434, LOC104242432, LOC104247686, LOC104222823

Regulon: LOC104218970 targets
